Protein ubiquitination in Penicillium coprophilum

Class: Protein modification. Proteins placed by automatic annotation (unreviewed entries).

Other members. Genes: PENCOP_c012G04285 (A0A1V6UCE6), PENCOP_c012G02348 (A0A1V6UCM7), PENCOP_c012G08941 (A0A1V6UCY4), PENCOP_c010G07978 (A0A1V6UFI3), PENCOP_c009G03929 (A0A1V6UH95), PENCOP_c003G03691 (A0A1V6UY37), PENCOP_c002G01810 (A0A1V6V0N4), PENCOP_c002G08360 (A0A1V6V2U3), PENCOP_c002G04984 (A0A1V6V3D1), PENCOP_c001G02067 (A0A1V6V5X4), PENCOP_c001G02609 (A0A1V6V753), PENCOP_c001G00697 (A0A1V6V832), PENCOP_c001G07219 (A0A1V6V940)
